Phospholipid metabolism in Shimazuella alba

Class: Lipid metabolism. Proteins placed by automatic annotation (unreviewed entries).

Member: acyl phosphate:glycerol-3-phosphate acyltransferase (EC 2.3.1.275). Genes: plsY (GSM42_00460, A0A6I4VPN4)
  an acyl phosphate + sn-glycerol 3-phosphate = a 1-acyl-sn-glycero-3-phosphate + phosphate [RHEA:34075]
Member: phosphate acyltransferase (EC 2.3.1.274). Genes: plsX (GSM42_05730, A0A6I4VNN3)
  a fatty acyl-[ACP] + phosphate = an acyl phosphate + holo-[ACP] [RHEA:42292]
